Glycolysis in Kaistella jeonii

Class: Carbohydrate degradation. Proteins placed by automatic annotation (unreviewed entries).

Sub-pathway: D-glyceraldehyde 3-phosphate and glycerone phosphate from D-glucose
Step 2 of 4: glucose-6-phosphate isomerase (EC 5.3.1.9). Genes: pgi (OA86_14025, A0A0C1CPM1), pgi (OA86_06980, A0A0C1F836)
  alpha-D-glucose 6-phosphate = beta-D-fructose 6-phosphate [RHEA:11816]
Step 3 of 4: 6-phosphofructokinase (EC 2.7.1.11). Genes: pfkA (OA86_13570, A0A0C1F463)
  beta-D-fructose 6-phosphate + ATP = beta-D-fructose 1,6-bisphosphate + ADP + H(+) [RHEA:16109]
Step 4 of 4: fructose-bisphosphate aldolase (EC 4.1.2.13). Genes: OA86_13955 (A0A0C1EYV2), OA86_05535 (A0A0C1FA91)
  beta-D-fructose 1,6-bisphosphate = D-glyceraldehyde 3-phosphate + dihydroxyacetone phosphate [RHEA:14729]

Sub-pathway: D-glyceraldehyde 3-phosphate from glycerone phosphate
Step 1 of 1: triose-phosphate isomerase (EC 5.3.1.1). Genes: tpiA (OA86_09745, A0A0C1CW90)
  D-glyceraldehyde 3-phosphate = dihydroxyacetone phosphate [RHEA:18585]

Sub-pathway: pyruvate from D-glyceraldehyde 3-phosphate
Step 2 of 5: phosphoglycerate kinase (EC 2.7.2.3). Genes: pgk (OA86_05995, A0A0C1FAJ7)
  (2R)-3-phosphoglycerate + ATP = (2R)-3-phospho-glyceroyl phosphate + ADP [RHEA:14801]
Step 3 of 5: phosphoglycerate mutase (2,3-diphosphoglycerate-dependent) (EC 5.4.2.11); phosphoglycerate mutase (2,3-diphosphoglycerate-independent) (EC 5.4.2.12). Genes: gpmI (OA86_00275, A0A0C1D926)
  (2R)-2-phosphoglycerate = (2R)-3-phosphoglycerate [RHEA:15901]
Step 4 of 5: phosphopyruvate hydratase (EC 4.2.1.11). Genes: eno (OA86_03780, A0A0C1FD52)
  (2R)-2-phosphoglycerate = phosphoenolpyruvate + H2O [RHEA:10164]
Step 5 of 5: pyruvate kinase (EC 2.7.1.40). Genes: OA86_14280 (A0A0C1FDC9)
  pyruvate + ATP = phosphoenolpyruvate + ADP + H(+) [RHEA:18157]
